One subsystem of EMBL GEMs Mucilaginibacter paludis DSM 18603, a genome-scale metabolic model of Mucilaginibacter paludis DSM 18603: 11 reactions and 7 genes.
The model file names no subsystems; reactions are grouped by the subsystem or pathway that their identifiers have in BiGG, VMH, KEGG or MetaCyc, so a group may be only a fragment of its pathway.

reaction | equation | compartment | EC | gene rule | PMID
Dihydroxy acid dehydratase  2 3 dihydroxy 3 methylpentanoate | (R)-2,3-Dihydroxy-3-methylpentanoate → H2O + R 2 Oxo 3 methylpentanoate | cytosol | - | - | -
Isoleucine dehydrogenase | H2O + L-Isoleucine + NAD+ ⇌ H+ + NADH + Ammonium + R 2 Oxo 3 methylpentanoate | cytosol | 1.4.1.20, 1.4.1.9 | WP_040626375.1 | -
3 hydroxyisobutyrate dehydrogenase | NAD+ + 3-Hydroxy-2-methylpropanoate → H+ + NADH + 2R 2 Methyl 3 oxopropanoate | cytosol | - | WP_008504838.1 | -
Imidazole glycerol 3 phosphate synthase | L-Glutamine + 5-[(5-phospho-1-deoxyribulos-1-ylamino)methylideneamino]-1-(5-phosphoribosyl)imidazole-4-carboxamide → 5-Amino-1-(5-Phospho-D-ribosyl)imidazole-4-carboxamide + D-erythro-1-(Imidazol-4-yl)glycerol 3-phosphate + L-Glutamate + 2 H+ | cytosol | 2.4.2.-, 4.1.3.-, 4.3.2. | WP_008513349.1 | -
Imidazolonepropionase | H2O + 4-Imidazolone-5-propanoate → N-Formimidoyl-L-glutamate | cytosol | 3.5.2, 3.5.2.7 | - | -
Methylmalonate semialdehyde dehydrogenase  acylating | CoA + NAD+ + S Methylmalonate semialdehyde → CO2 + NADH + Propanoyl-CoA | cytosol | - | WP_008512190.1 | -
Ornithine carbamoyltransferase | Carbamoyl phosphate + L Ornithine ⇌ L-Citrulline + H+ + Phosphate | cytosol | 2.1.3.3 | WP_008511631.1 | -
5 deoxyribos 5 ylhomocysteinase | H2O + S-Ribosyl-L-homocysteine → L-Homocysteine + D-Ribose | cytosol | 4.4.1.21 | - | -
Tryptophanase  L cysteine | L-Cysteine + H2O → H+ + Hydrogen sulfide + Ammonium + Pyruvate | cytosol | 4.4.1.1, 4.4.1.28, 4.4.1.8 | WP_008510674.1 | -
L methionine S oxide reductase  trdrd | Reduced thioredoxin + L Methionine S oxide → H2O + L-Methionine + Oxidized thioredoxin | cytosol | 1.8.4.13, 1.8.4.14 | WP_008510375.1 | -
L methionine S oxide reductase  H2O2 | Hydrogen peroxide + L-Methionine → H2O + L Methionine S oxide | cytosol | - | WP_008510375.1 | -

Subsystem: Amino acids and related molecules